Hydrogen sulfide biosynthesis in Klebsiella terrigena

Class: Sulfur metabolism. Proteins placed by automatic annotation (unreviewed entries).

Sub-pathway: sulfite from sulfate
Step 1 of 3: sulfate adenylyltransferase (EC 2.7.7.4). Genes: cysN (NCTC9997_01413, A0A1V2BPA0), cysD (NCTC9997_01412, A0A7Z8Z6W9)
  sulfate + ATP + H(+) = adenosine 5'-phosphosulfate + diphosphate [RHEA:18133]
Step 2 of 3: adenylyl-sulfate kinase (EC 2.7.1.25). Genes: cysC (NCTC9997_01414, A0A1V2BPA3)
  adenosine 5'-phosphosulfate + ATP = 3'-phosphoadenylyl sulfate + ADP + H(+) [RHEA:24152]
Step 3 of 3: phosphoadenylyl-sulfate reductase (thioredoxin) (EC 1.8.4.8). Genes: cysH (NCTC9997_01403, A0A380SGS8)
  [thioredoxin]-disulfide + sulfite + adenosine 3',5'-bisphosphate + 2 H(+) = [thioredoxin]-dithiol + 3'-phosphoadenylyl sulfate [RHEA:11724]

Sub-pathway: hydrogen sulfide from sulfite (NADPH route)
Step 1 of 1: assimilatory sulfite reductase (NADPH) (EC 1.8.1.2). Genes: cysJ (NCTC9997_01401, A0A7Z9CQ02), cysI (NCTC9997_01402, A0A7Z9CQU0)
  hydrogen sulfide + 3 NADP(+) + 3 H2O = sulfite + 3 NADPH + 4 H(+) [RHEA:13801]
